Organism: Populus alba x Populus glandulosa

Receptors in cell-cell communication lists:
Pag.A13G000392.1.v3.1: listed by PlantPhoneDB; from orthologs
Pag.B01G001955.2.v3.1: listed by PlantPhoneDB; from orthologs
Pag.B01G001955.4.v3.1: listed by PlantPhoneDB; from orthologs
Pag.B03G000595.2.v3.1: listed by PlantPhoneDB; from orthologs
Pag.B03G000595.3.v3.1: listed by PlantPhoneDB; from orthologs
Pag.B03G000595.4.v3.1: listed by PlantPhoneDB; from orthologs
Pag.B07G000971.1.v3.1: listed by PlantPhoneDB; from orthologs
Pag.B07G000971.2.v3.1: listed by PlantPhoneDB; from orthologs
Pag.B07G000971.3.v3.1: listed by PlantPhoneDB; from orthologs
Pag.B12G000590.1.v3.1: listed by PlantPhoneDB; from orthologs
Pag.B13G000779.1.v3.1: listed by PlantPhoneDB; from orthologs

Ligand: Pag.A18G000272.1.v3.1